Epithelial cell signaling in Helicobacter pylori infection - Hydrogenimonas sp. MAG
KEGG pathway hyo05120
Organism: Hydrogenimonas sp. MAG (Prokaryotes > Bacteria > Campylobacterota > Hydrogenimonas)
Projected from a reference pathway through KEGG orthologs, so not all of it need apply to this organism.
Class: Human Diseases > Infectious disease: bacterial

Genes:
NNO_1891: predicted protease from collagenase family [K08303; EC 3.4.-.-]
